Organism: Desulfotomaculum nigrificans CO-1-SRB. Proteins placed by automatic annotation (unreviewed entries).

Member: D-alanine--D-alanine ligase (EC 6.3.2.4). Genes: ddl (Desca_1357, F6B595)
  2 D-alanine + ATP = D-alanyl-D-alanine + ADP + phosphate + H(+) [RHEA:11224]
Member: UDP-N-acetylmuramate dehydrogenase (EC 1.3.1.98). Genes: murB (Desca_2340, F6B3E4)
  UDP-N-acetyl-alpha-D-muramate + NADP(+) = UDP-N-acetyl-3-O-(1-carboxyvinyl)-alpha-D-glucosamine + NADPH + H(+) [RHEA:12248]
Member: glutamate racemase (EC 5.1.1.3). Genes: murI (Desca_1969, F6B938)
  L-glutamate = D-glutamate [RHEA:12813]
Member: UDP-N-acetylmuramoyl-L-alanine--D-glutamate ligase (EC 6.3.2.9). Genes: murD (Desca_2344, F6B3E8)
  UDP-N-acetyl-alpha-D-muramoyl-L-alanine + D-glutamate + ATP = UDP-N-acetyl-alpha-D-muramoyl-L-alanyl-D-glutamate + ADP + phosphate + H(+) [RHEA:16429]
Member: UDP-N-acetylglucosamine 1-carboxyvinyltransferase (EC 2.5.1.7). Genes: murA (Desca_2339, F6B3E3), murA (Desca_2627, F6B5L3), murA (Desca_2713, F6B6A7)
  phosphoenolpyruvate + UDP-N-acetyl-alpha-D-glucosamine = UDP-N-acetyl-3-O-(1-carboxyvinyl)-alpha-D-glucosamine + phosphate [RHEA:18681]
Member: UDP-N-acetylmuramate--L-alanine ligase (EC 6.3.2.8). Genes: murC (Desca_2341, F6B3E5)
  UDP-N-acetyl-alpha-D-muramate + L-alanine + ATP = UDP-N-acetyl-alpha-D-muramoyl-L-alanine + ADP + phosphate + H(+) [RHEA:23372]
Member: UDP-N-acetylmuramoyl-L-alanyl-D-glutamate--2,6-diaminopimelate ligase (EC 6.3.2.13). Genes: murE (Desca_2347, F6B3F1)
  UDP-N-acetyl-alpha-D-muramoyl-L-alanyl-D-glutamate + meso-2,6-diaminopimelate + ATP = UDP-N-acetyl-alpha-D-muramoyl-L-alanyl-gamma-D-glutamyl-meso-2,6-diaminopimelate + ADP + phosphate + H(+) [RHEA:23676]
Member: peptidoglycan glycosyltransferase (EC 2.4.99.28). Genes: Desca_1199 (F6B405), Desca_1220 (F6B425), Desca_0379 (F6B6U9), rodA (Desca_0714, F6B8M7)
  [GlcNAc-(1->4)-Mur2Ac(oyl-L-Ala-gamma-D-Glu-L-Lys-D-Ala-D-Ala)](n)-di-trans,octa-cis-undecaprenyl diphosphate + beta-D-GlcNAc-(1->4)-Mur2Ac(oyl-L-Ala-gamma-D-Glu-L-Lys-D-Ala-D-Ala)-di-trans,octa-cis-undecaprenyl diphosphate = [GlcNAc-(1->4)-Mur2Ac(oyl-L-Ala-gamma-D-Glu-L-Lys-D-Ala-D-Ala)](n+1)-di-trans,octa-cis-undecaprenyl diphosphate + di-trans,octa-cis-undecaprenyl diphosphate + H(+) [RHEA:23708]
Member: UDP-N-acetylmuramoyl-tripeptide--D-alanyl-D-alanine ligase (EC 6.3.2.10). Genes: murF (Desca_2346, F6B3F0)
  D-alanyl-D-alanine + UDP-N-acetyl-alpha-D-muramoyl-L-alanyl-gamma-D-glutamyl-meso-2,6-diaminopimelate + ATP = UDP-N-acetyl-alpha-D-muramoyl-L-alanyl-gamma-D-glutamyl-meso-2,6-diaminopimeloyl-D-alanyl-D-alanine + ADP + phosphate + H(+) [RHEA:28374]
Member: phospho-N-acetylmuramoyl-pentapeptide-transferase (EC 2.7.8.13). Genes: mraY (Desca_2345, F6B3E9)
  UDP-N-acetyl-alpha-D-muramoyl-L-alanyl-gamma-D-glutamyl-meso-2,6-diaminopimeloyl-D-alanyl-D-alanine + di-trans,octa-cis-undecaprenyl phosphate = di-trans,octa-cis-undecaprenyl diphospho-N-acetyl-alpha-D-muramoyl-L-alanyl-D-glutamyl-meso-2,6-diaminopimeloyl-D-alanyl-D-alanine + UMP [RHEA:28386]
Member: undecaprenyldiphospho-muramoylpentapeptide beta-N-acetylglucosaminyltransferase (EC 2.4.1.227). Genes: murG (Desca_2342, F6B3E6)
  di-trans,octa-cis-undecaprenyl diphospho-N-acetyl-alpha-D-muramoyl-L-alanyl-D-glutamyl-meso-2,6-diaminopimeloyl-D-alanyl-D-alanine + UDP-N-acetyl-alpha-D-glucosamine = di-trans,octa-cis-undecaprenyl diphospho-[N-acetyl-alpha-D-glucosaminyl-(1->4)]-N-acetyl-alpha-D-muramoyl-L-alanyl-D-glutamyl-meso-2,6-diaminopimeloyl-D-alanyl-D-alanine + UDP + H(+) [RHEA:31227]
Member: lipid II isoglutaminyl synthase (glutamine-hydrolyzing) (EC 6.3.5.13); glutaminase (EC 3.5.1.2). Genes: gatD (Desca_1159, F6B3J4)
  beta-D-GlcNAc-(1->4)-Mur2Ac(oyl-L-Ala-gamma-D-Glu-L-Lys-D-Ala-D-Ala)-di-trans,octa-cis-undecaprenyl diphosphate + L-glutamine + ATP + H2O = beta-D-GlcNAc-(1->4)-Mur2Ac(oyl-L-Ala-D-isoglutaminyl-L-Lys-D-Ala-D-Ala)-di-trans,octa-cis-undecaprenyl diphosphate + L-glutamate + ADP + phosphate + H(+) [RHEA:57928]
  L-glutamine + H2O = L-glutamate + NH4(+) [RHEA:15889]
Member: lipid II isoglutaminyl synthase (glutamine-hydrolyzing) (EC 6.3.5.13). Genes: murT (Desca_1158, F6B3J3)
  beta-D-GlcNAc-(1->4)-Mur2Ac(oyl-L-Ala-gamma-D-Glu-L-Lys-D-Ala-D-Ala)-di-trans,octa-cis-undecaprenyl diphosphate + L-glutamine + ATP + H2O = beta-D-GlcNAc-(1->4)-Mur2Ac(oyl-L-Ala-D-isoglutaminyl-L-Lys-D-Ala-D-Ala)-di-trans,octa-cis-undecaprenyl diphosphate + L-glutamate + ADP + phosphate + H(+) [RHEA:57928]
  beta-D-GlcNAc-(1->4)-Mur2Ac(oyl-L-Ala-gamma-D-O-P-Glu-L-Lys-D-Ala-D-Ala)-di-trans,octa-cis-undecaprenyl diphosphate + NH4(+) = beta-D-GlcNAc-(1->4)-Mur2Ac(oyl-L-Ala-D-isoglutaminyl-L-Lys-D-Ala-D-Ala)-di-trans,octa-cis-undecaprenyl diphosphate + phosphate + H(+) [RHEA:57932]
  beta-D-GlcNAc-(1->4)-Mur2Ac(oyl-L-Ala-gamma-D-Glu-L-Lys-D-Ala-D-Ala)-di-trans,octa-cis-undecaprenyl diphosphate + ATP = beta-D-GlcNAc-(1->4)-Mur2Ac(oyl-L-Ala-gamma-D-O-P-Glu-L-Lys-D-Ala-D-Ala)-di-trans,octa-cis-undecaprenyl diphosphate + ADP [RHEA:59488]
Other members. Genes: Desca_1031 (F6B2S3), Desca_2360 (F6B3N6), Desca_0080 (F6B4G2), murJ (Desca_2570, F6B5G0), Desca_1499 (F6B635), Desca_0409 (F6B6X9), amj (Desca_1737, F6B7U8), Desca_0600 (F6B845), Desca_1948 (F6B8U6), Desca_2068 (F6B9L1)

Pathway: peptidoglycan biosynthesis (cell wall biogenesis) in Desulfotomaculum nigrificans CO-1-SRB.
